Organism: Hanseniaspora uvarum. Proteins placed by automatic annotation (unreviewed entries).

Member. Genes: AWRI3580_g2629 (A0A1E5RJQ1)
  ATP + H2O = ADP + phosphate + H(+) [RHEA:13065]
Other members. Genes: MEF1 (AWRI3580_g2078, A0A1E5RQE2)

Pathway: polypeptide chain elongation (protein biosynthesis) in Hanseniaspora uvarum.
